# Tyrosine metabolism - Sulfurovum indicum
KEGG pathway sinu00350
Organism: Sulfurovum indicum (Prokaryotes > Bacteria > Campylobacterota > Sulfurovum)
Projected from a reference pathway through KEGG orthologs, so not all of it need apply to this organism.
Class: Metabolism > Amino acid metabolism

Reactions:
  L-Tyrosine <=> 3-(4-Hydroxyphenyl)pyruvate. L-Tyrosine + 2-Oxoglutarate <=> 3-(4-Hydroxyphenyl)pyruvate + L-Glutamate (R00734, EC 2.6.1.1, 2.6.1.9). Catalysed by aspartate aminotransferase: IMZ28_06965; histidinol-phosphate aminotransferase: IMZ28_02015.
